Protein homeostasis > ubiquitin-proteasome system > ubiquitin-fold protein deconjugation > RUB deconjugation > COP9 signalosome complex > component CSN5
Actinidia chinensis, MapMan bin assignment (PLAZA 5.0)

Identifier: 19.2.3.3.1.5
Parent bin: Protein homeostasis > ubiquitin-proteasome system > ubiquitin-fold protein deconjugation > RUB deconjugation > COP9 signalosome complex

Genes assigned to this bin (1):
- Actinidia34376
